NAD Metabolism in Limnoraphis robusta CS 951
Subsystem of EMBL GEMs Limnoraphis robusta CS 951, a genome-scale metabolic model of Limnoraphis robusta CS 951. It holds 5 reactions and 2 genes.
The model file names no subsystems; reactions are grouped by the subsystem or pathway that their identifiers have in BiGG, VMH, KEGG or MetaCyc, so a group may be only a fragment of its pathway.

- ATP + Deamino-NAD+ + L-Glutamine + H2O => AMP + L-Glutamate + H+ + NAD+ + Diphosphate in the cytosol. Nicotinate-mononucleotide adenylyltransferase (EC 6.3.5.1), encoded by WP_046280488.1.
- H2O + NMN => Phosphate + N Ribosylnicotinamide C11H15N2O5 in the cytosol. Nicotinamide ribonucleotide phosphohydrolase (EC 3.1.3.5), encoded by WP_046278021.1.
- Phosphate + N Ribosylnicotinamide C11H15N2O5 <=> H+ + Nicotinamide + Alpha-D-Ribose 1-phosphate in the cytosol. Purine nucleoside phosphorylase (EC 2.4.2.1), no gene assigned.
- H+ + Nicotinate + Alpha-D-Ribose 1-phosphate => Phosphate + Nicotinate D-ribonucleoside in the cytosol. Nucleotide phosphatase (EC 2.4.2.1), no gene assigned.
- ATP + Nicotinate D-ribonucleoside => ADP + H+ + Nicotinate D-ribonucleotide in the cytosol. Nicotinate D-ribonucleotide synthase (ATP) (EC 2.7.1.173), encoded by WP_046278021.1.